EMBL GEMs Pectobacterium carotovorum subsp carotovorum PC1: Glutamate metabolism
Organism: Pectobacterium carotovorum subsp carotovorum PC1
6 reactions and 7 genes.
The model file names no subsystems; reactions are grouped by the subsystem or pathway that their identifiers have in BiGG, VMH, KEGG or MetaCyc, so a group may be only a fragment of its pathway.

1. Glutaminase, EC 6.3.5.5
   L-Glutamine + H2O → L-Glutamate + Ammonium  (periplasm)
   Genes: WP_012773681.1 or WP_015840203.1

2. Glutamine synthetase, EC 6.3.1.2
   ATP + L-Glutamate + Ammonium → ADP + L-Glutamine + H+ + Phosphate  (cytosol)
   Genes: WP_015842300.1

3. Glutaminase, EC 6.3.5.5
   L-Glutamine + H2O → L-Glutamate + Ammonium  (cytosol)
   Genes: WP_015840166.1

4. Glutamate dehydrogenase  NAD, EC 1.4.1.4
   L-Glutamate + H2O + Nicotinamide adenine dinucleotide → 2-Oxoglutarate + H+ + Nicotinamide adenine dinucleotide - reduced + Ammonium  (cytosol)
   Genes: WP_015842284.1

5. Glutamate dehydrogenase (NADP), EC 1.4.1.4
   L-Glutamate + H2O + Nicotinamide adenine dinucleotide phosphate ⇌ 2-Oxoglutarate + H+ + Nicotinamide adenine dinucleotide phosphate - reduced + Ammonium  (cytosol)
   Genes: WP_015842284.1

6. Glutamate synthase (NADPH), EC 1.4.1.13
   2-Oxoglutarate + L-Glutamine + H+ + Nicotinamide adenine dinucleotide phosphate - reduced → 2 L-Glutamate + Nicotinamide adenine dinucleotide phosphate  (cytosol)
   Genes: WP_012773016.1 and WP_012773017.1

Genes: WP_015842300.1, WP_015842284.1, WP_015840166.1, WP_012773681.1, WP_015840203.1, WP_012773016.1, WP_012773017.1